Carbohydrate metabolism > starch metabolism > degradation > hydrolysis and phosphorolysis > starch-debranching activities
Dioscorea dumetorum, MapMan bin assignment (PLAZA 5.0)

Identifier: 3.2.3.3.2
Parent bin: Carbohydrate metabolism > starch metabolism > degradation > hydrolysis and phosphorolysis
Child terms with annotated genes: Carbohydrate metabolism > starch metabolism > degradation > hydrolysis and phosphorolysis > starch-debranching activities > isoamylase (ISA3) (1); Carbohydrate metabolism > starch metabolism > degradation > hydrolysis and phosphorolysis > starch-debranching activities > pullulanase (PU1) (2)

Carbohydrate metabolism > starch metabolism > degradation > hydrolysis and phosphorolysis > starch-debranching activities > isoamylase (ISA3) (1):
- DDU544G0045

Carbohydrate metabolism > starch metabolism > degradation > hydrolysis and phosphorolysis > starch-debranching activities > pullulanase (PU1) (2):
DDU407G0200, DDU407G0720
